# RNA polymerase - Crocosphaera watsonii
KEGG pathway cwa03020
Organism: Crocosphaera watsonii (Prokaryotes > Bacteria > Cyanobacteriota > Crocosphaera)
Projected from a reference pathway through KEGG orthologs, so not all of it need apply to this organism.
Class: Genetic Information Processing > Transcription

Genes:
* CwatDRAFT_3958: DNA-directed RNA polymerase, beta subunit [K03043; EC 2.7.7.6]
* CwatDRAFT_3959: DNA-directed RNA polymerase [K03046; EC 2.7.7.6]
* CwatDRAFT_2401: DNA-directed RNA polymerase [K03040; EC 2.7.7.6]
* CwatDRAFT_0857: RNA polymerase, omega subunit [K03060; EC 2.7.7.6]
* CwatDRAFT_3617: hypothetical protein [K03060; EC 2.7.7.6]
